A KEGG organism pathway
Organism: Cryptotermes secundus (drywood termite) (Eukaryotes > Animals > Insects > other Insecta)
Projected from a reference pathway through KEGG orthologs, so not all of it need apply to this organism.

[Genes]
- 111861843: U1 spliceosomal RNA [K14276]
- 111862438: U1 spliceosomal RNA [K14276]
- 111862439: U1 spliceosomal RNA [K14276]
- 111862440: U1 spliceosomal RNA [K14276]
- 111864683: U1 spliceosomal RNA [K14276]
- 111866767: U1 spliceosomal RNA [K14276]
- 111868121: U1 spliceosomal RNA [K14276]
- 111869162: U1 spliceosomal RNA [K14276]
- 111869622: U1 spliceosomal RNA [K14276]
- 111871148: U1 spliceosomal RNA [K14276]
- 111872084: U1 spliceosomal RNA [K14276]
- 111873887: U1 spliceosomal RNA [K14276]
- 111863869: U2 spliceosomal RNA [K14277]
- 111864758: U2 spliceosomal RNA [K14277]
- 111866828: U2 spliceosomal RNA [K14277]
- 111870777: U2 spliceosomal RNA [K14277]
- 111871596: U2 spliceosomal RNA [K14277]
- 111861502: U4 spliceosomal RNA [K14278]
- 111869627: U4 spliceosomal RNA [K14278]
- 111870055: U4 spliceosomal RNA [K14278]
- 111873393: U4 spliceosomal RNA [K14278]
- 111873398: U4 spliceosomal RNA [K14278]
- 111873728: U4 spliceosomal RNA [K14278]
- 111862006: U5 spliceosomal RNA [K14279]
- 111863104: U5 spliceosomal RNA [K14279]
- 111863933: U5 spliceosomal RNA [K14279]
- 111864321: U5 spliceosomal RNA [K14279]
- 111864322: U5 spliceosomal RNA [K14279]
- 111864326: U5 spliceosomal RNA [K14279]
- 111873938: U5 spliceosomal RNA [K14279]
- 111874637: U5 spliceosomal RNA [K14279]
- 111874638: U5 spliceosomal RNA [K14279]
- 111861844: U6 spliceosomal RNA [K14280]
- 111862164: U6 spliceosomal RNA [K14280]
- 111862235: U6 spliceosomal RNA [K14280]
- 111863455: U6 spliceosomal RNA [K14280]
- 111863946: U6 spliceosomal RNA [K14280]
- 111864942: U6 spliceosomal RNA [K14280]
- 111865056: U6 spliceosomal RNA [K14280]
- 111865249: U6 spliceosomal RNA [K14280]
- 111865261: U6 spliceosomal RNA [K14280]
- 111866888: U6 spliceosomal RNA [K14280]
- 111866889: U6 spliceosomal RNA [K14280]
- 111867056: U6 spliceosomal RNA [K14280]
- 111867073: U6 spliceosomal RNA [K14280]
- 111867519: U6 spliceosomal RNA [K14280]
- 111867954: U6 spliceosomal RNA [K14280]
- 111867971: U6 spliceosomal RNA [K14280]
- 111868791: U6 spliceosomal RNA [K14280]
- 111869697: U6 spliceosomal RNA [K14280]
- 111870056: U6 spliceosomal RNA [K14280]
- 111870779: U6 spliceosomal RNA [K14280]
- 111871821: U6 spliceosomal RNA [K14280]
- 111872151: U6 spliceosomal RNA [K14280]
- 111873142: U6 spliceosomal RNA [K14280]
- 111873939: U6 spliceosomal RNA [K14280]
- 111874224: U6 spliceosomal RNA [K14280]
- 111874423: U6 spliceosomal RNA [K14280]
- 111874435: U6 spliceosomal RNA [K14280]
- 111874885: U6 spliceosomal RNA [K14280]
- 111875502: U6 spliceosomal RNA [K14280]
- 111867427: splicing factor 1 [K13095]
- U2af38 (111872910): splicing factor U2AF 35 kDa subunit isoform X1 [K12836]
- U2af50 (111871181): splicing factor U2AF 50 kDa subunit isoform X1 [K12837]
- Prp5 (111862252): probable ATP-dependent RNA helicase DDX46 [K12811; EC 5.6.2.7]
- Hel25E (111869466): ATP-dependent RNA helicase WM6 [K12812; EC 5.6.2.7]
- 111861456: probable ATP-dependent RNA helicase DDX23 [K12858; EC 5.6.2.7]
- 111866402: probable ATP-dependent RNA helicase DDX23 [K12858; EC 5.6.2.7]
- 111867968: probable ATP-dependent RNA helicase DDX23 [K12858; EC 5.6.2.7]
- 111871831: probable ATP-dependent RNA helicase DDX23 [K12858; EC 5.6.2.7]
- l(3)72Ab (111861954): putative U5 small nuclear ribonucleoprotein 200 kDa helicase [K12854; EC 5.6.2.6]
- 111861554: 116 kDa U5 small nuclear ribonucleoprotein component [K12852]
- 111861747: pre-mRNA-splicing factor ATP-dependent RNA helicase DHX16 [K12813; EC 5.6.2.6]
- 111862221: pre-mRNA-splicing factor ATP-dependent RNA helicase DHX16 [K12813; EC 5.6.2.6]
- 117282829: LOW QUALITY PROTEIN: pre-mRNA-splicing factor ATP-dependent RNA helicase DHX16-like [K12813; EC 5.6.2.6]
- 111872683: G-patch domain and KOW motifs-containing protein [K13101]
- Cwc25 (111866075): pre-mRNA-splicing factor CWC25 homolog [K28450]
- 111861372: splicing factor YJU2 [K28527]
- l(1)G0007 (111869094): pre-mRNA-splicing factor ATP-dependent RNA helicase PRP16 [K12815; EC 5.6.2.6]
- 111863902: pre-mRNA-processing factor 17 [K12816]
- Prp18 (111865889): pre-mRNA-splicing factor 18 [K12817]
- 111872876: pre-mRNA-splicing factor Slu7 [K12819]
- pea (111864656): ATP-dependent RNA helicase DHX8 [K12818; EC 5.6.2.6]
- Dhx15 (111867290): putative pre-mRNA-splicing factor ATP-dependent RNA helicase PRP1 isoform X1 [K12820; EC 5.6.2.6]
- SmB (111868549): small nuclear ribonucleoprotein-associated protein [K11086]
- SmD1 (111865398): small nuclear ribonucleoprotein Sm D1 isoform X2 [K11087]
- 111864660: probable small nuclear ribonucleoprotein Sm D2 [K11096]
- 111869287: probable small nuclear ribonucleoprotein Sm D2 isoform X1 [K11096]
- SmD3 (111862835): small nuclear ribonucleoprotein Sm D3 [K11088]
- SNRPG (111873825): small nuclear ribonucleoprotein G [K11099]
- 111873935: U1 small nuclear ribonucleoprotein 70 kDa [K11093]
- snRNP-U1-C (111873225): U1 small nuclear ribonucleoprotein [K11095]

Name of this pathway: Spliceosome - Cryptotermes secundus (drywood termite)
KEGG pathway csec03040
Class: Genetic Information Processing > Transcription
